Mycolic acid biosynthesis - Rhodopseudomonas palustris BisB18
KEGG pathway rpc00074
Organism: Rhodopseudomonas palustris BisB18 (Prokaryotes > Bacteria > Alphaproteobacteria > Rhodopseudomonas)
Derived from the reference map by orthology, which does not show that the pathway is active here.
Class: Metabolism > Lipid metabolism

Mycolic acids are alpha-alkyl, beta-hydroxy long-chain fatty acids, which are essential components of the cell walls of mycobacteria and related bacteria such as Nocardia and Rhodococcus. The structures of mycolic acids are composed of a meromycolic chain and an alpha-branch. Functional groups and carbon chain lengths vary depending on the genus, species and strain levels of bacteria. Corynebacteria also synthesize mycolic acids, called corynomycolic acids, which are shorter and less modified than mycobacterial mycolic acids. In mycobacteria, the biosynthetic pathway starts with de novo synthesis and elongation of fatty acids by FAS I and FAS II, respectively. FAS II products undergo further elongation, desaturation and modification to produce meromycolic acids, while carboxylation of very-long-chain acyl-CoA further elongated by FAS I yields carboxyacyl-CoA (alpha-branch). Mycolic beta-ketoester formed by condensation of the activated meromycolic chain and the carboxylated acyl chain, upon reduction, leads to the mature mycolate, TMM (trehalose monomycolate). Mycolyltransferase (Ag85) then catalyzes the transfer of a mycolate from TMM to the cell wall arabinogalactan and to other TMMs to form mAGP and TDM (trehalose dimycolate), respectively.

## Reactions
Malonyl-CoA + Acyl-carrier protein => Malonyl-[acyl-carrier protein]. Malonyl-CoA + Acyl-carrier protein <=> CoA + Malonyl-[acyl-carrier protein] (R01626, EC 2.3.1.39). Catalysed by [acyl-carrier-protein] S-malonyltransferase: RPC_2298.
Apo-[acyl-carrier protein] => Acyl-carrier protein. CoA + Apo-[acyl-carrier protein] <=> Adenosine 3',5'-bisphosphate + Acyl-carrier protein (R01625, EC 2.7.8.7). Catalysed by holo-[acyl-carrier protein] synthase: RPC_2638.

## Compounds on the reference map, across all species
Acetyl-CoA; D-Glucose; Malonyl-CoA; Acyl-carrier protein; alpha,alpha-Trehalose; Malonyl-[acyl-carrier protein]; Long-chain acyl-CoA; Apo-[acyl-carrier protein]; Long-chain acyl-[acyl-carrier protein]; Very-long-chain acyl-CoA; Glucose monomycolate; Very-long-chain alpha-carboxyacyl-CoA; Long-chain 3-oxoacyl-[acyl-carrier protein]; Long-chain (3R)-3-hydroxyacyl-[acyl-carrier protein]; Long-chain trans-2-enoyl-[acyl-carrier protein]; Very-long-chain acyl-[acyl-carrier protein]; Very-long-chain 3-oxoacyl-[acyl-carrier protein]; Very-long-chain (3R)-3-hydroxyacyl-[acyl-carrier protein]; Very-long-chain trans-2-enoyl-[acyl-carrier protein]; Ultra-long-chain mono-unsaturated acyl-[acyl-carrier protein]; Ultra-long-chain mono-unsaturated 3-oxo-fatty acyl-[acyl-carrier protein]; Ultra-long-chain mono-unsaturated (3R)-3-hydroxyacyl-[acyl-carrier protein]; Ultra-long-chain mono-unsaturated trans-2-enoyl-[acyl-carrier protein]; Ultra-long-chain di-unsaturated acyl-[acyl-carrier protein]; Ultra-long-chain di-unsaturated 3-oxo-fatty acyl-[acyl-carrier protein]; Ultra-long-chain di-unsaturated (3R)-3-hydroxyacyl-[acyl-carrier protein]; Ultra-long-chain di-unsaturated trans-2-enoyl-[acyl-carrier protein]; Meromycolic acid; Meromycoloyl-[acp Pks13]; Trehalose mycolic-beta-ketoester; Trehalose monomycolate; Trehalose dimycolate; Mycolic acid; mAGP

## Related pathways
Fatty acid biosynthesis; Starch and sucrose metabolism
